# Protein biosynthesis > ribosome biogenesis > rRNA biosynthesis

Organism: Carica papaya
Source: MapMan bin assignment (PLAZA 5.0)

Protein biosynthesis > ribosome biogenesis > rRNA biosynthesis > rRNA transcription (3):
- Cpa.g.sc183.5
- Cpa.g.sc52.49
- Cpa.g.sc86.27

Protein biosynthesis > ribosome biogenesis > rRNA biosynthesis > post-transcriptional rRNA modification (13):
Cpa.g.sc217.20 Cpa.g.sc211.29 Cpa.g.sc34.112 Cpa.g.sc163.26 Cpa.g.sc51.114 Cpa.g.sc2085.2 Cpa.g.sc53.128 Cpa.g.sc1680.2 Cpa.g.sc75.43 Cpa.g.sc95.31 Cpa.g.c28523.2 Cpa.g.sc26.213 Cpa.g.sc107.89

Protein biosynthesis > ribosome biogenesis > rRNA biosynthesis > rRNA processing factor (APUM23) (2):
- Cpa.g.sc25.195
- Cpa.g.sc25.196

Protein biosynthesis > ribosome biogenesis > rRNA biosynthesis > rRNA processing factor (IRP1) (2):
Cpa.g.sc14.83, Cpa.g.sc5.338

Protein biosynthesis > ribosome biogenesis > rRNA biosynthesis > rRNA processing factor (RRP1) (1):
- Cpa.g.sc115.49

Protein biosynthesis > ribosome biogenesis > rRNA biosynthesis > RNA helicase (ROK1) (1):
- Cpa.g.sc2298.2

Protein biosynthesis > ribosome biogenesis > rRNA biosynthesis > RNA endonuclease (FCF1) (1):
- Cpa.g.sc184.11

Protein biosynthesis > ribosome biogenesis > rRNA biosynthesis > ITS1 rRNA removal (3):
Cpa.g.sc80.31, Cpa.g.sc202.13, Cpa.g.sc246.10

Protein biosynthesis > ribosome biogenesis > rRNA biosynthesis > ITS2 rRNA removal (2):
Cpa.g.sc30.67, Cpa.g.sc9.115

Identifier: 17.1.1
Parent bin: Protein biosynthesis > ribosome biogenesis
Child terms with annotated genes: Protein biosynthesis > ribosome biogenesis > rRNA biosynthesis > rRNA transcription (3); Protein biosynthesis > ribosome biogenesis > rRNA biosynthesis > post-transcriptional rRNA modification (13); Protein biosynthesis > ribosome biogenesis > rRNA biosynthesis > rRNA processing factor (APUM23) (2); Protein biosynthesis > ribosome biogenesis > rRNA biosynthesis > rRNA processing factor (IRP1) (2); Protein biosynthesis > ribosome biogenesis > rRNA biosynthesis > rRNA processing factor (RRP1) (1); Protein biosynthesis > ribosome biogenesis > rRNA biosynthesis > RNA helicase (ROK1) (1); Protein biosynthesis > ribosome biogenesis > rRNA biosynthesis > RNA endonuclease (FCF1) (1); Protein biosynthesis > ribosome biogenesis > rRNA biosynthesis > ITS1 rRNA removal (3); Protein biosynthesis > ribosome biogenesis > rRNA biosynthesis > ITS2 rRNA removal (2)
